Two-component system - Pseudonocardia dioxanivorans
KEGG pathway pdx02020
Organism: Pseudonocardia dioxanivorans (Prokaryotes > Bacteria > Actinomycetota > Pseudonocardia)
Genes are placed on KEGG's reference pathway by orthology. The organism may not use every step.
Class: Environmental Information Processing > Signal transduction

Interactions and regulation (reference wiring, genes placed by orthology):
* Key: -> activation, -| inhibition, => induced expression, =| repressed expression, --- binding, -+- dissociation, ..> indirect effect, -/- lost interaction, ... state change.
* Psed_5690 [narL] => Psed_4300 [narG]; Psed_4301 [narH]; Psed_4302 [narJ]; Psed_4303 [narI]
* Orthophosphate is linked to Psed_5639 [senX3] (relation type not given)
* Psed_5639 [senX3] -> Psed_5638 [regX3] (phosphorylation)
* Psed_5638 [regX3] => Psed_0461 [pstS]; Psed_5639 [senX3]
* Potassium cation -> Psed_4144 [kdpD]
* Psed_4144 [kdpD] -> Psed_4760 [kdpE] (phosphorylation)
* Psed_4760 [kdpE] => Psed_4147 [kdpA]; Psed_4146 [kdpB]; Psed_4145 [kdpC]
* Psed_4463 [desK]/Psed_6568 [desK] -> Psed_4462 [desR]/Psed_6567 [desR] (phosphorylation)
* Psed_0786 [mprB]/Psed_4822 [mprB] -> Psed_0785 [mprA]/Psed_4823 [mprA] (phosphorylation)
* Psed_0785 [mprA]/Psed_4823 [mprA] => Psed_0787 [pepD]/Psed_1591 [pepD]/Psed_1109 [pepD]
* CO is linked to Psed_2434 [devS] (relation type not given)
* Psed_2434 [devS] -> Psed_0718 [devR]/Psed_3884 [devR]/Psed_2292 [devR] (phosphorylation)
* Nitric oxide is linked to Psed_2434 [devS] (relation type not given)
* Psed_5183 [mtrB] -> Psed_5184 [mtrA] (phosphorylation)
* Psed_5184 [mtrA] => Psed_0001 [dnaA]
* Psed_4752 [glnD] -> Psed_4754 [glnB]/Psed_4751 [glnB]/Psed_4753 [glnB]
* Hydrogen is linked to the complex of Psed_6361 [hupU] + Psed_6362 [hupV] (relation type not given)
* Psed_6412 [vanSAc] -> Psed_6411 [vanRAc] (phosphorylation)
* Psed_6411 [vanRAc] => Psed_6409 [vanJ]; Psed_6410 [vanY]

Genes:
* Psed_5639: histidine kinase [K07768; EC 2.7.13.3]
* Psed_5638: two component transcriptional regulator, winged helix family [K07776]
* Psed_0461: phosphate ABC transporter, periplasmic phosphate-binding protein [K02040]
* Psed_1030: peptidase S1 and S6 chymotrypsin/Hap [K04771; EC 3.4.21.107]
* Psed_4731: RNA polymerase, sigma 28 subunit, FliA/WhiG [K02405]
* Psed_4144: Osmosensitive K channel His kinase sensor [K07646; EC 2.7.13.3]
* Psed_4760: two component transcriptional regulator, winged helix family [K07667]
* Psed_4147: Potassium-transporting ATPase A chain [K01546]
* Psed_4146: Potassium-transporting ATPase B chain [K01547; EC 7.2.2.6]
* Psed_4145: Potassium-transporting ATPase C chain [K01548]
* Psed_3403: cytochrome oxidase assembly [K02259; EC 1.17.99.9]
* Psed_0786: histidine kinase [K07653; EC 2.7.13.3]
* Psed_4822: histidine kinase [K07653; EC 2.7.13.3]
* Psed_0785: two component transcriptional regulator, winged helix family [K07669]
* Psed_4823: two component transcriptional regulator, winged helix family [K07669]
* Psed_0787: peptidase S1 and S6 chymotrypsin/Hap [K08372; EC 3.4.21.-]
* Psed_1591: peptidase S1 and S6 chymotrypsin/Hap [K08372; EC 3.4.21.-]
* Psed_1109: peptidase S1 and S6 chymotrypsin/Hap [K08372; EC 3.4.21.-]
* Psed_5183: histidine kinase [K07654; EC 2.7.13.3]
* Psed_5184: two component transcriptional regulator, winged helix family [K07670]
* Psed_0001: Chromosomal replication initiator protein dnaA [K02313]
* Psed_3037: ABC-type metal ion transporter, periplasmic subunit [K11601]
* Psed_3038: Sulfate-transporting ATPase [K11603; EC 7.2.2.5]
* Psed_3039: ABC-type transporter, integral membrane subunit [K11602]
* Psed_0281: hypothetical protein [K14205; EC 2.3.2.3]
* Psed_6412: histidine kinase [K18351; EC 2.7.13.3]
* Psed_6411: two component transcriptional regulator, winged helix family [K18352]
* Psed_6410: peptidase M15B and M15C DD-carboxypeptidase VanY/endolysin [K07260; EC 3.4.17.14]
* Psed_6409: Endonuclease/exonuclease/phosphatase [K18353]
* Psed_5276: Citryl-CoA lyase [K01644; EC 4.1.3.34]
* Psed_4202: HpcH/HpaI aldolase [K01644; EC 4.1.3.34]
* Psed_1046: Citryl-CoA lyase [K01644; EC 4.1.3.34]
* Psed_2057: Citryl-CoA lyase [K01644; EC 4.1.3.34]
* Psed_3601: malic protein NAD-binding protein [K00027; EC 1.1.1.38]
* Psed_5135: malic protein NAD-binding protein [K00027; EC 1.1.1.38]
* Psed_1848: nucleotide sugar dehydrogenase [K00066; EC 1.1.1.132]
* Psed_5690: two component transcriptional regulator, LuxR family [K07684]
* Psed_4300: nitrate reductase, alpha subunit [K00370; EC 1.7.5.1, 1.7.99.-]
* Psed_4301: nitrate reductase, beta subunit [K00371; EC 1.7.5.1, 1.7.99.-]
* Psed_4303: respiratory nitrate reductase, gamma subunit [K00374; EC 1.7.5.1, 1.7.99.-]
* Psed_4302: nitrate reductase molybdenum cofactor assembly chaperone [K00373]
* Psed_6769: PAS/PAC sensor signal transduction histidine kinase [K07675; EC 2.7.13.3]
* Psed_3522: response regulator receiver protein [K07689]
* Psed_4463: histidine kinase [K07778; EC 2.7.13.3]
* Psed_6568: histidine kinase [K07778; EC 2.7.13.3]
* Psed_4462: two component transcriptional regulator, LuxR family [K07693]
* Psed_6567: two component transcriptional regulator, LuxR family [K07693]
* Psed_2434: GAF sensor signal transduction histidine kinase [K07682; EC 2.7.13.3]
* Psed_0718: two component transcriptional regulator, LuxR family [K07695]
* Psed_3884: two component transcriptional regulator, LuxR family [K07695]
* Psed_2292: two component transcriptional regulator, LuxR family [K07695]
* Psed_0795: SAF domain protein [K02279]
* Psed_0403: helicase/secretion neighborhood ATPase [K02283; EC 7.4.2.8]
* Psed_0402: Type II secretion system F domain protein [K12510]
* Psed_4752: UTP-GlnB uridylyltransferase, GlnD [K00990; EC 2.7.7.59]
* Psed_4754: nitrogen regulatory protein P-II [K04751]
* Psed_4751: nitrogen regulatory protein P-II [K04751]
* Psed_4753: nitrogen regulatory protein P-II [K04751]
* Psed_2546: glutamine synthetase catalytic region [K01915; EC 6.3.1.2]
* Psed_3968: glutamine synthetase, type I [K01915; EC 6.3.1.2]
* Psed_4917: glutamine synthetase, type III [K01915; EC 6.3.1.2]
* Psed_4574: glutamine synthetase, type I [K01915; EC 6.3.1.2]
* Psed_1715: acetyl-CoA acetyltransferase [K00626; EC 2.3.1.9]
* Psed_6174: acetyl-CoA acetyltransferase [K00626; EC 2.3.1.9]
* Psed_0648: acetyl-CoA acetyltransferase [K00626; EC 2.3.1.9]
* Psed_6148: acetyl-CoA acetyltransferase [K00626; EC 2.3.1.9]
* Psed_0932: acetyl-CoA acetyltransferase [K00626; EC 2.3.1.9]
* Psed_3737: Propanoyl-CoA C-acyltransferase [K00626; EC 2.3.1.9]
* Psed_6777: acetyl-CoA acetyltransferase [K00626; EC 2.3.1.9]
* Psed_0260: Propanoyl-CoA C-acyltransferase [K00626; EC 2.3.1.9]
* Psed_5916: Acetyl-CoA C-acetyltransferase [K00626; EC 2.3.1.9]
* Psed_6361: Cytochrome-c3 hydrogenase [K23548; EC 1.12.99.6]
* Psed_6362: Cytochrome-c3 hydrogenase [K23549; EC 1.12.99.6]
* Psed_2312: MCP methyltransferase, CheR-type with PAS/PAC sensor [K00575, K13924; EC 2.1.1.80, 2.1.1.80, 3.1.1.61]
* Psed_2311: CheB methylesterase [K03412; EC 3.1.1.61, 3.5.1.44]
* Psed_0085: CheB methylesterase [K03412; EC 3.1.1.61, 3.5.1.44]
* Psed_6507: transcriptional regulator, Crp/Fnr family [K10914]
* Psed_5062: transcriptional regulator, Crp/Fnr family [K10914]
* Psed_6415: cytochrome bd ubiquinol oxidase subunit I [K00425; EC 7.1.1.7]
* Psed_3123: cytochrome bd ubiquinol oxidase subunit I [K00425; EC 7.1.1.7]
* Psed_6416: cytochrome bd ubiquinol oxidase subunit II [K00426; EC 7.1.1.7]
* Psed_3122: cytochrome d ubiquinol oxidase, subunit II [K00426; EC 7.1.1.7]
* Psed_2929: protein tyrosine phosphatase [K25307; EC 3.1.3.48]
* Psed_6572: UDP-N-acetylglucosamine 2-epimerase [K01791; EC 5.1.3.14]
